Pathway: Biosynthesis of various plant secondary metabolites - Microbacterium galbinum
KEGG pathway mgab00999
Organism: Microbacterium galbinum (Prokaryotes > Bacteria > Actinomycetota > Microbacterium)
Genes are placed on KEGG's reference pathway by orthology. The organism may not use every step.
Only part of this genome's gene assignments is listed here.
Class: Metabolism > Biosynthesis of other secondary metabolites

Reactions
- L-Methionine => S-Adenosyl-L-methionine. Orthophosphate + Diphosphate + S-Adenosyl-L-methionine <=> ATP + L-Methionine + H2O (R00177, EC 2.5.1.6). Catalysed by S-adenosylmethionine synthetase: metK (KV396_14625).
- cis-beta-D-Glucosyl-2-hydroxycinnamate => cis-2-Hydroxycinnamate. cis-beta-D-Glucosyl-2-hydroxycinnamate + H2O <=> cis-2-Hydroxycinnamate + D-Glucose (R04998, EC 3.2.1.21). Catalysed by beta-glucosidase: KV396_08280; beta-glucosidase: KV396_01390, KV396_08550, KV396_11050.
- 3-Dehydroshikimate => 3,5-Dehydroshikimate. 3-Dehydroshikimate + NADP+ <=> 3,5-Dehydroshikimate + NADPH + H+ (R12885, EC 1.1.1.25). Catalysed by shikimate dehydrogenase: KV396_06950.
